Organism: Bacteroides oleiciplenus YIT 12058. Proteins placed by automatic annotation (unreviewed entries).

Other members. Genes: HMPREF9447_00514 (K9E4M9)

Pathway: UDP-alpha-D-xylose biosynthesis (nucleotide-sugar biosynthesis) in Bacteroides oleiciplenus YIT 12058.
